CMP-3-deoxy-D-manno-octulosonate biosynthesis in Acinetobacter nectaris CIP 110549

Class: Nucleotide-sugar biosynthesis. Proteins placed by automatic annotation (unreviewed entries).

Sub-pathway: CMP-3-deoxy-D-manno-octulosonate from 3-deoxy-D-manno-octulosonate and CTP
Step 1 of 1: 3-deoxy-manno-octulosonate cytidylyltransferase (EC 2.7.7.38). Genes: kdsB (P256_00491, V2TR47)
  3-deoxy-alpha-D-manno-oct-2-ulosonate + CTP = CMP-3-deoxy-beta-D-manno-octulosonate + diphosphate [RHEA:23448]
